Phosphate and sulfur in Mycobacterium noviomagense DSM 45145
Subsystem of EMBL GEMs Mycobacterium noviomagense DSM 45145, a genome-scale metabolic model of Mycobacterium noviomagense DSM 45145. It holds 7 reactions and 1 gene.
The model file names no subsystems; reactions are grouped by the subsystem or pathway that their identifiers have in BiGG, VMH, KEGG or MetaCyc, so a group may be only a fragment of its pathway.

1. FMN dependent monooxygenase  ethanesulfonate
   O2 + Ethanesulfonate + Flavin mononucleotide reduced → Acetaldehyde + FMN + H+ + H2O + Sulfite  (cytosol)
   Genes: WP_083088091.1

2. FmnRD dependent monooxygenase  methanesulfonate
   Methanesulfonate + O2 + Flavin mononucleotide reduced → Formaldehyde + FMN + H+ + H2O + Sulfite  (cytosol)
   Genes: WP_083088091.1

3. FMN dependent monooxygenase  butanesulfonate
   O2 + Butanesulfonate + Flavin mononucleotide reduced → Butanal + FMN + H+ + H2O + Sulfite  (cytosol)
   Genes: WP_083088091.1

4. FMN dependent monooxygenase  hexanesulfonate
   O2 + Flavin mononucleotide reduced + Hexanesulfonate → FMN + H+ + H2O + Sulfite + Hexanal  (cytosol)
   Genes: WP_083088091.1

5. FMN dependent monooxygenase  taurine
   O2 + Taurine + Flavin mononucleotide reduced → FMN + H+ + H2O + Sulfite + Aminoacetaldehyde  (cytosol)
   Genes: WP_083088091.1

6. FMN dependent monooxygenase  sulfoacetate
   O2 + Flavin mononucleotide reduced + Sulfoacetate → FMN + Glyoxylate + H+ + H2O + Sulfite  (cytosol)
   Genes: WP_083088091.1

7. FMN dependent monooxygenase  isethionate
   O2 + Flavin mononucleotide reduced + Isethionate → FMN + Glycolaldehyde + H+ + H2O + Sulfite  (cytosol)
   Genes: WP_083088091.1